Gut microbiome atlas model msp_0894: D-Glutamine and D-glutamate metabolism
Organism: unclassified Prevotella (metagenomic species pangenome msp_0894)
3 reactions.
The model file names no subsystems; reactions are grouped by the subsystem or pathway that their identifiers have in BiGG, VMH, KEGG or MetaCyc, so a group may be only a fragment of its pathway.

1. L-Glutamate racemase, EC 5.1.1.3
   L-Glutamate <-> D-Glutamate  (cytosol)

2. UDP-N-acetylmuramoyl-L-alanine:D-glutamate ligase(ADP-forming), EC 6.3.2.9
   ATP + D-Glutamate + UDP-N-acetylmuramoyl-L-alanine -> ADP + Phosphate + H+ + UDP-N-acetylmuramoyl-L-alanyl-D-glutamate  (cytosol)

3. UDP-N-acetylmuramate:L-alanine ligase (ADP-forming), EC 6.3.2.8
   ATP + L-Alanine + UDP-MurNAc -> ADP + Phosphate + H+ + UDP-N-acetylmuramoyl-L-alanine  (cytosol)